Vesicle trafficking > post-Golgi trafficking > vesicle tethering > RAB5-RAB7-dependent pathway > MON1-CCZ1 RAB7 nucleotide exchange factor complex > component CCZ1
Zea mays, MapMan bin assignment (PLAZA 5.0)

Identifier: 22.3.4.5.5.2
Parent bin: Vesicle trafficking > post-Golgi trafficking > vesicle tethering > RAB5-RAB7-dependent pathway > MON1-CCZ1 RAB7 nucleotide exchange factor complex

Genes assigned to this bin (1):
- LOC100280223 (uncharacterized LOC100280223)
